# Biotin metabolism - Bombus pascuorum (common carder bee)
KEGG pathway bpas00780
Organism: Bombus pascuorum (common carder bee) (Eukaryotes > Animals > Insects > Hymenoptera)
The steps and any description are KEGG's general ones. This genome's genes are matched to them by orthology.
Class: Metabolism > Metabolism of cofactors and vitamins

Reactions
Malonyl-[acp] methyl ester => 3-Ketoglutaryl-[acp] methyl ester. Malonyl-[acp] methyl ester + Malonyl-[acyl-carrier protein] <=> 3-Ketoglutaryl-[acp] methyl ester + CO2 + Acyl-carrier protein (R10115, EC 2.3.1.179). Catalysed by 3-oxoacyl-[acyl-carrier-protein] synthase II: 132904917.
Glutaryl-[acp] methyl ester => 3-Ketopimeloyl-[acp] methyl ester. Glutaryl-[acp] methyl ester + Malonyl-[acyl-carrier protein] <=> 3-Ketopimeloyl-[acp] methyl ester + CO2 + Acyl-carrier protein (R10119, EC 2.3.1.179). Catalysed by 3-oxoacyl-[acyl-carrier-protein] synthase II: 132904917.
Biotin => Biotinyl-5'-AMP. ATP + Biotin <=> Diphosphate + Biotinyl-5'-AMP (R01074, EC 6.3.4.10, 6.3.4.11, 6.3.4.15, 6.3.4.9). Catalysed by biotin---protein ligase: Hcs (132913253).
Biotinyl-5'-AMP => Holo-[carboxylase]. Biotinyl-5'-AMP + Apo-[carboxylase] <=> AMP + Holo-[carboxylase] (R05145, EC 6.3.4.10, 6.3.4.11, 6.3.4.15, 6.3.4.9). Catalysed by biotin---protein ligase: Hcs.
